S-adenosylmethioninamine biosynthesis in Crypturellus soui

Class: Amine and polyamine biosynthesis. Proteins placed by automatic annotation (unreviewed entries).

Sub-pathway: S-adenosylmethioninamine from S-adenosyl-L-methionine
Step 1 of 1: adenosylmethionine decarboxylase (EC 4.1.1.50). Genes: Amd1 (CRYSOU_R02245, A0A7K4K1Y1)
  S-adenosyl-L-methionine + H(+) = S-adenosyl 3-(methylsulfanyl)propylamine + CO2 [RHEA:15981]
